Carbohydrate-active enzymes of one genome, by CAZy family (locus or protein name [GenBank protein]).
Glycoside Hydrolases (GH) in 69 proteins; GlycosylTransferases (GT) in 46 proteins; Polysaccharide Lyases (PL) in 1 proteins; Carbohydrate Esterases (CE) in 5 proteins; Carbohydrate-Binding Modules (CBM) in 11 proteins

GH1 (6): KLH66_15050 [QWA93680.1]; KLH66_13835 [QWA98185.1]; KLH66_12435 [QWA97925.1]; KLH66_26180 [QWA95692.1]; KLH66_16310 (AscB) [QWA93910.1]; KLH66_12875 [QWA98001.1]
GH2 (3): KLH66_23285 [QWA95162.1]; KLH66_22090 [QWA94943.1]; KLH66_00260 (LacZ) [QWA93481.1]
GH3 (3): KLH66_14320 [QWA93551.1]; KLH66_16350 (BglX) [QWA93918.1]; KLH66_24825 (NagZ) [QWA95439.1]
GH4 (6): KLH66_23730 [QWA95242.1]; KLH66_06665 [QWA96870.1]; KLH66_09005 [QWA97288.1]; KLH66_21635 [QWA94858.1]; KLH66_08635 [QWA97222.1]; KLH66_23350 [QWA95174.1]
GH8 (2): KLH66_09650 [QWA97405.1]; KLH66_09690 (BcsZ) [QWA97413.1]
GH13 (4): KLH66_20730 [QWA94699.1]; KLH66_09415 [QWA97364.1]; KLH66_06020 (TreC) [QWA96752.1]; KLH66_17270 (AmyA) [QWA94083.1]
GH18 (1): KLH66_23900 [QWA95273.1]
GH19 (2): KLH66_19865 (fragment) [QWA94542.1]; KLH66_19855 [QWA94540.1]
GH23 (5): KLH66_05050 (SltY) [QWA96576.1]; KLH66_06945 [QWA96923.1]; KLH66_18260 (EmtA) [QWA94262.1]; KLH66_12150 (MltC) [QWA98370.1]; KLH66_14740 (MltF) [QWA93621.1]
GH23+CBM50+CBM50 (1): KLH66_03830 (MltD) [QWA96350.1]
GH24 (3): KLH66_02245 [QWA96061.1]; KLH66_17445 [QWA94110.1]; KLH66_24535 [QWA95385.1]
GH31 (1): KLH66_26155 [QWA95687.1]
GH32 (2): KLH66_12810 [QWA98380.1]; KLH66_01920 [QWA96006.1]
GH33 (1): KLH66_21975 [QWA94922.1]
GH36 (1): KLH66_08110 [QWA97124.1]
GH37 (2): KLH66_09750 [QWA97425.1]; KLH66_18270 [QWA94264.1]
GH39 (1): KLH66_16710 [QWA93983.1]
GH42 (2): KLH66_06190 [QWA96786.1]; KLH66_02735 [QWA96144.1]
GH43 (1): KLH66_04405 [QWA96452.1]
GH43+CBM91 (1): KLH66_05745 [QWA96700.1]
GH53 (1): KLH66_02740 [QWA96145.1]
GH77 (1): KLH66_10250 (MalQ) [QWA97519.1]
GH78 (1): KLH66_20470 [QWA94652.1]
GH102 (1): KLH66_13235 (MltA) [QWA98068.1]
GH103 (1): KLH66_13950 (MltB) [QWA98206.1]
GH105 (1): KLH66_17790 [QWA94173.1]
GH108 (1): KLH66_17535 [QWA94127.1]
GH127 (1): KLH66_09390 [QWA97359.1]
GH186 (2): KLH66_25035 (MdoG) [QWA95475.1]; KLH66_20190 [QWA94600.1]
GHnc (6): KLH66_28720 (fragment) [QWA98674.1]; KLH66_28790 [QWA98868.1]; KLH66_23405 [QWA95185.1]; KLH66_09420 [QWA97365.1]; KLH66_29350 [QWA98912.1]; KLH66_24870 (YceG) [QWA95447.1]
GT2 (12): KLH66_09210 [QWA97325.1]; KLH66_09200 [QWA97323.1]; KLH66_09630 (BcsA) [QWA97401.1]; KLH66_16695 [QWA93980.1]; KLH66_25030 (MdoH) [QWA95474.1]; KLH66_09950 [QWA97464.1]; KLH66_06620 (PgaC) [QWA96861.1]; KLH66_09275 [QWA97338.1]; KLH66_09680 (BcsA) [QWA97411.1]; KLH66_09870 (ArnC) [QWA97448.1]; KLH66_23255 [QWA95156.1]; KLH66_05825 (WcaA) [QWA96714.1]
GT4 (7): KLH66_25430 [QWA95548.1]; KLH66_16815 [QWA94002.1]; KLH66_09220 [QWA97327.1]; KLH66_09215 [QWA97326.1]; KLH66_16820 (WbdC) [QWA94003.1]; KLH66_16705 [QWA93982.1]; KLH66_16715 [QWA93984.1]
GT4+GT4+GT4 (1): KLH66_16810 [QWA94001.1]
GT5 (1): KLH66_10210 (GlgA) [QWA97511.1]
GT9 (5): KLH66_24065 [QWA98512.1]; KLH66_09255 (RfaF) [QWA97334.1]; KLH66_09235 [QWA97330.1]; KLH66_09250 (RfaC) [QWA97333.1]; KLH66_09225 (RfaQ) [QWA97328.1]
GT19 (1): KLH66_03985 (LpxB) [QWA96373.1]
GT20 (1): KLH66_17775 (OtsA) [QWA94170.1]
GT26 (1): KLH66_07665 (RffM) [QWA97045.1]
GT28 (1): KLH66_04505 (MurG) [QWA96472.1]
GT30 (1): KLH66_09205 (WaaA) [QWA97324.1]
GT35 (3): KLH66_10245 (MalP) [QWA97518.1]; KLH66_10215 (GlgP) [QWA97512.1]; KLH66_25375 [QWA95539.1]
GT51 (4): KLH66_10345 (MrcA) [QWA97538.1]; KLH66_14915 (PbpC) [QWA93653.1]; KLH66_04140 (MrcB) [QWA96403.1]; KLH66_11115 (MtgA) [QWA97681.1]
GT56 (1): KLH66_07675 [QWA97047.1]
GT73 (1): KLH66_09245 [QWA97332.1]
GT83 (1): KLH66_09885 (ArnT) [QWA97451.1]
GT119 (2): KLH66_04510 (FtsW) [QWA96473.1]; KLH66_27110 (MrdB) [QWA95851.1]
GT120 (1): KLH66_07670 (WzyE) [QWA97046.1]
GT121 (1): KLH66_09240 [QWA97331.1]
GTnc (1): KLH66_16700 [QWA93981.1]
PL22 (1): KLH66_12780 [QWA97985.1]
CE4 (1): KLH66_20980 (PuuE) [QWA94746.1]
CE4+GH153 (1): KLH66_06615 (PgaB) [QWA96860.1]
CE8 (1): KLH66_26485 [QWA95751.1]
CE9 (1): KLH66_26950 (NagA) [QWA95828.1]
CE11 (1): KLH66_04475 (LpxC) [QWA96466.1]
CBM34+GH13 (1): KLH66_03205 (MalZ) [QWA96234.1]
CBM41+CBM48+GH13 (1): KLH66_04155 (PulA) [QWA96406.1]
CBM48+GH13 (2): KLH66_10200 (GlgX) [QWA97509.1]; KLH66_10195 (GlgB) [QWA97508.1]
CBM50 (4): KLH66_13550 (NlpD) [QWA98129.1]; KLH66_21410 (LysM) [QWA94821.1]; KLH66_17880 (MepM) [QWA94190.1]; KLH66_12505 [QWA97938.1]

This is Klebsiella quasipneumoniae JNQH473.